S-adenosyl-L-methionine biosynthesis in Propionibacterium acidifaciens F0233

Class: Amino-acid biosynthesis. Proteins placed by automatic annotation (unreviewed entries).

Sub-pathway: S-adenosyl-L-methionine from L-methionine
Step 1 of 1: methionine adenosyltransferase (EC 2.5.1.6). Genes: metK (HMPREF0682_1766, U2R614)
  L-methionine + ATP + H2O = S-adenosyl-L-methionine + phosphate + diphosphate [RHEA:21080]
